Clusters of the STRING functional association network
Organism: Selaginella moellendorffii

Nucleotide-sugar biosynthetic process, and GDP-mannose 3,5-epimerase: D8QQH0_SELML, D8QQJ2_SELML, D8QSW8_SELML, D8QSX8_SELML, D8QT83_SELML, D8QVH0_SELML, D8R0N9_SELML, D8R242_SELML, D8R252_SELML, D8R2G6_SELML, D8R443_SELML, D8R4C3_SELML, D8R4P9_SELML, D8R6R6_SELML, D8RDA6_SELML, D8RJZ7_SELML, D8RQI3_SELML, D8RTJ9_SELML, D8RTK5_SELML, D8RYP5_SELML, D8RZ45_SELML, D8RZP4_SELML, D8S0B9_SELML, D8S7F8_SELML, D8SAH3_SELML, D8SLL6_SELML, D8SRX1_SELML, D8SUW9_SELML, D8SV91_SELML, D8SZ76_SELML, D8T1K5_SELML, D8T222_SELML, D8T5L0_SELML, D8T5L5_SELML
GDP-mannose 3,5-epimerase, and GDP-mannose biosynthetic process: D8QQH0_SELML, D8QQJ2_SELML, D8QSW8_SELML, D8QSX8_SELML, D8QVH0_SELML, D8R0N9_SELML, D8R242_SELML, D8R252_SELML, D8R443_SELML, D8R4C3_SELML, D8R6R6_SELML, D8RTK5_SELML, D8RZ45_SELML, D8RZP4_SELML, D8S7F8_SELML, D8SAH3_SELML, D8SRX1_SELML, D8SV91_SELML, D8SZ76_SELML, D8T1K5_SELML, D8T222_SELML, D8T5L0_SELML
GDP-mannose 3,5-epimerase, and RmlD-like substrate binding domain: D8QSX8_SELML, D8QVH0_SELML, D8R0N9_SELML, D8R242_SELML, D8R252_SELML, D8R443_SELML, D8R4C3_SELML, D8RTK5_SELML, D8SAH3_SELML, D8SRX1_SELML, D8SV91_SELML, D8SZ76_SELML, D8T1K5_SELML, D8T222_SELML, D8T5L0_SELML
GDP-mannose 3,5-epimerase, and Mannoprotein metabolic process: D8QSX8_SELML, D8QVH0_SELML, D8R242_SELML, D8R252_SELML, D8RTK5_SELML, D8SRX1_SELML, D8SV91_SELML, D8SZ76_SELML, D8T222_SELML, D8T5L0_SELML
GDP-mannose 3,5-epimerase, and Mannoprotein metabolic process: D8QVH0_SELML, D8RTK5_SELML, D8SRX1_SELML, D8SV91_SELML, D8SZ76_SELML
RmlD-like substrate binding domain, and Formation of the active cofactor, UDP-glucuronate: D8R0N9_SELML, D8R443_SELML, D8R4C3_SELML, D8SAH3_SELML, D8T1K5_SELML
Cytosolic large ribosomal subunit: D8QP43_SELML, D8QPT4_SELML, D8QQ15_SELML, D8QUL4_SELML, D8QUV0_SELML, D8QX04_SELML, D8RJQ1_SELML, D8RL47_SELML, D8RWP2_SELML, D8RYD9_SELML, D8S274_SELML, D8SE79_SELML, D8SHG1_SELML, D8SN32_SELML, D8T294_SELML, D8T6I7_SELML
GDP-fucose biosynthesis, and Synthesis of UDP-N-acetyl-glucosamine: D8QT83_SELML, D8R2G6_SELML, D8R4P9_SELML, D8RDA6_SELML, D8RJZ7_SELML, D8RQI3_SELML, D8RTJ9_SELML, D8RYP5_SELML, D8S0B9_SELML, D8SUW9_SELML, D8T5L5_SELML
Synthesis of UDP-N-acetyl-glucosamine: D8QT83_SELML, D8R2G6_SELML, D8R4P9_SELML, D8RJZ7_SELML, D8RYP5_SELML, D8SUW9_SELML
GDP-fucose biosynthesis: D8RDA6_SELML, D8RQI3_SELML, D8RTJ9_SELML, D8S0B9_SELML, D8T5L5_SELML
Sulfolipid metabolic process: Sqd2, D8RV22_SELML, D8SF21_SELML, D8SRM2_SELML, D8T044_SELML
Galactose catabolism, and UDP-D-xylose metabolic process: D8QPF5_SELML, D8QPF9_SELML, D8QSQ1_SELML, D8QXD2_SELML, D8QZX0_SELML, D8R0L7_SELML, D8R1X5_SELML, D8R375_SELML, D8R5D0_SELML, D8R9V7_SELML, D8RAZ2_SELML, D8RBL5_SELML, D8RCE0_SELML, D8RHD7_SELML, D8RIN7_SELML, D8RMI3_SELML, D8RNI0_SELML, D8RPS9_SELML, D8RSE5_SELML, D8RSE6_SELML, D8RSF0_SELML, D8RY15_SELML, D8RZT9_SELML, D8S9K9_SELML, D8SEJ5_SELML, D8SK26_SELML, D8SL20_SELML, D8SQ67_SELML, D8SUR6_SELML, D8T1M6_SELML, D8T4U8_SELML, D8TC24_SELML, D8TC98_SELML, D8TEW6_SELML
Cytosolic large ribosomal subunit: D8QP43_SELML, D8QUV0_SELML, D8QX04_SELML, D8RJQ1_SELML, D8RL47_SELML, D8RWP2_SELML, D8RYD9_SELML, D8SE79_SELML, D8SHG1_SELML, D8SN32_SELML, D8T294_SELML
Galactose metabolic process, and UDP-glucuronate 4-epimerase activity: D8QPF9_SELML, D8QZX0_SELML, D8R0L7_SELML, D8R1X5_SELML, D8R9V7_SELML, D8RAZ2_SELML, D8RPS9_SELML, D8RSE5_SELML, D8RSE6_SELML, D8RSF0_SELML, D8RZT9_SELML, D8SEJ5_SELML, D8SK26_SELML, D8SL20_SELML, D8SQ67_SELML, D8T1M6_SELML, D8TC24_SELML
Galactokinase, N-terminal domain, and Galactose catabolic process: D8QPF9_SELML, D8QZX0_SELML, D8R0L7_SELML, D8RAZ2_SELML, D8RPS9_SELML, D8RSE5_SELML, D8RZT9_SELML, D8SEJ5_SELML, D8SL20_SELML, D8T1M6_SELML, D8TC24_SELML
Galactokinase, N-terminal domain, and Galactose catabolic process: D8QZX0_SELML, D8RSE5_SELML, D8RZT9_SELML, D8SL20_SELML, D8T1M6_SELML, D8TC24_SELML
Mixed, incl. Ribosomal_L19e, and Ribosomal_L15e: D8QP43_SELML, D8RJQ1_SELML, D8RWP2_SELML, D8SE79_SELML, D8SHG1_SELML, D8T294_SELML
UDP-D-xylose metabolic process, and Capsule organization: D8QSQ1_SELML, D8QXD2_SELML, D8RBL5_SELML, D8RCE0_SELML, D8RHD7_SELML, D8RIN7_SELML, D8RY15_SELML, D8S9K9_SELML, D8T4U8_SELML, D8TC98_SELML, D8TEW6_SELML
Capsule organization, and UDP-D-xylose metabolic process: D8QXD2_SELML, D8RCE0_SELML, D8RIN7_SELML, D8S9K9_SELML, D8T4U8_SELML
UDP-glucose 4-epimerase, and UDP-galactosyltransferase activity: D8QXF9_SELML, D8S993_SELML, D8SE25_SELML, D8SL18_SELML, D8ST53_SELML
Mixed, incl. Alpha amylase, catalytic domain, and Glycosyl hydrolase family 14: D8QPY4_SELML, D8QQC2_SELML, D8QQR9_SELML, D8QTF4_SELML, D8QU53_SELML, D8QUU7_SELML, D8QV30_SELML, SS1, SS6, D8R2I6_SELML, D8R860_SELML, D8R8L6_SELML, D8RCV1_SELML, D8RLQ9_SELML, GT35A3, D8RMH8_SELML, D8RSW3_SELML, D8RTC6_SELML, GBSS, D8RW55_SELML, D8RWP0_SELML, D8S1P2_SELML, D8S666_SELML, D8S6H4_SELML, D8S6H6_SELML, D8S7D7_SELML, D8S992_SELML, D8SC77_SELML, D8SC83_SELML, SS3, D8SJK1_SELML, D8SKI7_SELML, D8SLL1_SELML, D8SQR7_SELML, D8SSW8_SELML, D8SVN8_SELML, D8SY71_SELML, D8SZ64_SELML, D8SZY7_SELML, PHS1, D8T125_SELML, D8T135_SELML, D8T1J8_SELML, D8T1R9_SELML, D8T706_SELML, D8T984_SELML
Alpha amylase, catalytic domain, and Glycoside hydrolase, family 77: D8QPY4_SELML, D8QQC2_SELML, D8QQR9_SELML, D8QTF4_SELML, D8QU53_SELML, D8QUU7_SELML, D8QV30_SELML, SS6, D8R860_SELML, D8R8L6_SELML, GT35A3, D8RMH8_SELML, D8RSW3_SELML, D8RTC6_SELML, GBSS, D8RW55_SELML, D8S1P2_SELML, D8S666_SELML, D8S6H4_SELML, D8S6H6_SELML, D8S7D7_SELML, D8S992_SELML, D8SC77_SELML, D8SC83_SELML, D8SKI7_SELML, D8SLL1_SELML, D8SQR7_SELML, D8SSW8_SELML, D8SVN8_SELML, D8SY71_SELML, D8SZ64_SELML, PHS1, D8T135_SELML, D8T1J8_SELML, D8T706_SELML, D8T984_SELML
Alpha amylase, catalytic domain, and Glycoside hydrolase, family 77: D8QPY4_SELML, D8QQC2_SELML, D8QQR9_SELML, D8QTF4_SELML, D8QU53_SELML, D8QUU7_SELML, D8QV30_SELML, SS6, D8R860_SELML, D8R8L6_SELML, GT35A3, D8RMH8_SELML, D8RSW3_SELML, D8RTC6_SELML, GBSS, D8RW55_SELML, D8S6H4_SELML, D8S6H6_SELML, D8S7D7_SELML, D8SC83_SELML, D8SKI7_SELML, D8SLL1_SELML, D8SQR7_SELML, D8SSW8_SELML, D8SVN8_SELML, D8SY71_SELML, D8SZ64_SELML, PHS1, D8T706_SELML, D8T984_SELML
Alpha amylase, catalytic domain, and Glycoside hydrolase, family 77: D8QPY4_SELML, D8QQC2_SELML, D8QQR9_SELML, D8QTF4_SELML, D8QV30_SELML, SS6, D8R860_SELML, D8R8L6_SELML, GT35A3, D8RTC6_SELML, GBSS, D8RW55_SELML, D8S6H4_SELML, D8S6H6_SELML, D8S7D7_SELML, D8SC83_SELML, D8SKI7_SELML, D8SLL1_SELML, D8SQR7_SELML, D8SSW8_SELML, D8SY71_SELML, D8SZ64_SELML, PHS1, D8T706_SELML
Mixed, incl. Glycoside hydrolase, family 77, and Carbohydrate phosphorylase: D8QQR9_SELML, D8QTF4_SELML, SS6, D8R860_SELML, GT35A3, D8RTC6_SELML, GBSS, D8RW55_SELML, D8S6H4_SELML, D8S6H6_SELML, D8S7D7_SELML, D8SC83_SELML, D8SQR7_SELML, D8SSW8_SELML, D8SY71_SELML, D8SZ64_SELML, PHS1, D8T706_SELML
Glycoside hydrolase, family 77, and Carbohydrate phosphorylase: D8QQR9_SELML, D8QTF4_SELML, GT35A3, D8RW55_SELML, D8S6H4_SELML, D8S6H6_SELML, D8S7D7_SELML, D8SQR7_SELML, D8SSW8_SELML, D8SY71_SELML, D8SZ64_SELML, PHS1
4-alpha-glucanotransferase, and Carbohydrate phosphorylase: D8QTF4_SELML, D8S6H4_SELML, D8S7D7_SELML, D8SSW8_SELML, PHS1
Mixed, incl. Pullulanase activity, and Citrulline metabolic process: D8R2I6_SELML, SS3, D8SJK1_SELML, D8SZY7_SELML, D8T1R9_SELML
Alpha-D-phosphohexomutase superfamily, and UTP-monosaccharide-1-phosphate uridylyltransferase activity: D8QY74_SELML, D8R0Q3_SELML, D8R5C9_SELML, D8RB04_SELML, D8RRG9_SELML, D8RRZ3_SELML, D8RS34_SELML, D8RTW0_SELML, D8RXC8_SELML, D8SJG4_SELML, D8T2E8_SELML, D8TDK3_SELML, D8TFY1_SELML
Phosphoglucomutase, and UTP-monosaccharide-1-phosphate uridylyltransferase activity: D8QY74_SELML, D8R0Q3_SELML, D8R5C9_SELML, D8RS34_SELML, D8RTW0_SELML, D8SJG4_SELML, D8T2E8_SELML, D8TDK3_SELML
Sucrose phosphatase-like domain, and Sucrose synthase: D8QNJ1_SELML, Sps1, D8RDA7_SELML, D8RDS1_SELML, Sps3, Sps2, SUS, GAUT4-1, D8SNU4_SELML, D8SS89_SELML, D8T759_SELML
Sucrose phosphatase-like domain: D8QNJ1_SELML, Sps1, D8RDS1_SELML, Sps3, Sps2, D8SNU4_SELML
Oligosaccharide-lipid intermediate biosynthetic process, and Glycosyltransferase 2-like: D8QN44_SELML, D8QN46_SELML, D8QQ57_SELML, D8QS13_SELML, GT4A6, D8R0V7_SELML, D8R734_SELML, D8R736_SELML, D8R8S2_SELML, GT22A3, D8RH72_SELML, D8RIT5_SELML, D8RIT9_SELML, GT58A1, D8RKT4_SELML, D8RP05_SELML, D8RU85_SELML, D8RU87_SELML, D8S1Q7_SELML, GT4A5, GT57A1, GT22A2, GT57A2, D8T7I1_SELML, D8TCM8_SELML
N-Glycan biosynthesis: D8QN46_SELML, D8QQ57_SELML, D8QS13_SELML, D8R0V7_SELML, D8R734_SELML, D8R8S2_SELML, GT22A3, D8RIT5_SELML, D8RIT9_SELML, GT58A1, D8RKT4_SELML, D8RP05_SELML, D8RU85_SELML, D8RU87_SELML, D8S1Q7_SELML, GT57A1, GT22A2, GT57A2, D8T7I1_SELML, D8TCM8_SELML
Dolichol-linked oligosaccharide biosynthetic process, and DPM1-like: D8QN46_SELML, D8QQ57_SELML, D8QS13_SELML, D8R0V7_SELML, D8R8S2_SELML, D8RIT5_SELML, D8RIT9_SELML, D8RKT4_SELML, D8RP05_SELML, D8RU85_SELML, D8S1Q7_SELML, D8T7I1_SELML, D8TCM8_SELML
Glycosyltransferase 2-like, and Dolichyldiphosphatase, PAP2 domain: D8QN46_SELML, D8QQ57_SELML, D8R8S2_SELML, D8RIT5_SELML, D8RIT9_SELML, D8RP05_SELML, D8RU85_SELML, D8TCM8_SELML
Oligosaccharide biosynthesis protein Alg14-like, and Glycosyl transferase 4-like domain: D8QS13_SELML, D8R0V7_SELML, D8RKT4_SELML, D8S1Q7_SELML, D8T7I1_SELML
Mixed, incl. Glycosyl transferase, ALG6/ALG8, and Synthesis of dolichyl-phosphate-glucose: D8R734_SELML, GT22A3, GT58A1, D8RU87_SELML, GT57A1, GT22A2, GT57A2
Mannosyltransferase putative, and Glucuronosyltransferase activity: D8QNP2_SELML, D8QPZ7_SELML, D8RDX6_SELML, D8RDX7_SELML, D8SKH9_SELML
Macromolecule depalmitoylation, and Glycosyl-transferase family 4: D8RAS7_SELML, D8RC32_SELML, D8RG49_SELML, D8RH62_SELML, GT4A3, D8RQC5_SELML, D8RVZ7_SELML, D8S3J5_SELML, D8S6A7_SELML, D8S7R2_SELML, D8S9L6_SELML, D8SPK1_SELML, GT61A4, GT61A1, D8T429_SELML, D8TDD2_SELML
